Pathway: Streptomycin biosynthesis - Lactococcus protaetiae
KEGG pathway lack00521
Organism: Lactococcus protaetiae (Prokaryotes > Bacteria > Bacilli > Lactococcus)
Genes are placed on KEGG's reference pathway by orthology. The organism may not use every step.
Class: Metabolism > Biosynthesis of other secondary metabolites

Streptomycin is an aminocyclitol-aminoglycoside antibiotic produced by Streptomyces griseus. Streptomycin consists of aminocyclitol (streptidine), 6-deoxyhexose (streptose), and N-methyl-L-glucosamine moieties, which are formed by independent biosynthetic pathways. All of the moieties are derived from D-glucose. The streptidine moiety is synthesized via myo-inositol, which is then oxidized at C-1 and transaminated to give scyllo-inosamine. After phosphorylation, the compound is transamidinated by arginine. The same procedure is repeated at the C-3 position. The streptose moiety is made from D-glucose via a dTDP-glucose pathway. The exact biosynthetic route for the N-methyl-L-glucosamine moiety is unknown, though the biosynthetic gene cluster have been proposed.

dTDP-L-Rha biosynthesis, Glc-1P => dTDP-L-Rha (module M00793, partly present)
Step 1: D-Glucose 1-phosphate => dTDP-glucose. Reaction R02328. No gene is listed for this step.
Step 2: dTDP-glucose => dTDP-4-oxo-6-deoxy-D-glucose. dTDP-glucose <=> dTDP-4-oxo-6-deoxy-D-glucose + H2O (R06513, EC 4.2.1.46). Catalysed by dTDP-glucose 4,6-dehydratase: rfbB (FLP15_03865).
Step 3: dTDP-4-oxo-6-deoxy-D-glucose <=> dTDP-4-dehydro-beta-L-rhamnose (R06514, EC 5.1.3.13). Catalysed by dTDP-4-dehydrorhamnose 3,5-epimerase: FLP15_03855.
Step 4: dTDP-4-dehydro-beta-L-rhamnose => dTDP-L-rhamnose. dTDP-L-rhamnose + NADP+ <=> dTDP-4-dehydro-beta-L-rhamnose + NADPH + H+ (R02777, EC 1.1.1.133). Catalysed by dTDP-4-dehydrorhamnose reductase: rfbD (FLP15_03870).

Further reactions
- 1D-myo-Inositol 3-phosphate => myo-Inositol. 1D-myo-Inositol 3-phosphate + H2O <=> myo-Inositol + Orthophosphate (R01187, EC 3.1.3.25). Catalysed by myo-inositol-1(or 4)-monophosphatase: FLP15_05285.
- D-Glucose => D-Glucose 6-phosphate. ATP + D-Glucose <=> ADP + D-Glucose 6-phosphate (R00299, EC 2.7.1.2). Catalysed by glucokinase: FLP15_00695.
